Porphyrin and chlorophyll metabolism in Atopobiaceae sp1 (metagenomic species pangenome msp_1886)
Subsystem of Gut microbiome atlas model msp_1886, a genome-scale metabolic model of Atopobiaceae sp1 (metagenomic species pangenome msp_1886). It holds 11 reactions.
The model file names no subsystems; reactions are grouped by the subsystem or pathway that their identifiers have in BiGG, VMH, KEGG or MetaCyc, so a group may be only a fragment of its pathway.

reaction | equation | compartment | EC | gene rule | PMID
5-Aminolevulinate hydro-lyase(adding 5-aminolevulinate and | 2 5-Aminolevulinate -> 2 H2O + H+ + Porphobilinogen | cytosol | 4.2.1.24 | - | -
Porphobilinogen ammonia-lyase (polymerizing) | H2O + 4 Porphobilinogen -> 4 NH3 + Hydroxymethylbilane | cytosol | 2.5.1.61, 4.3.1.8 | - | -
Hydroxymethylbilane hydro-lyase(cyclizing) | Hydroxymethylbilane <-> H2O + UroporphyrinogenIII | cytosol | 4.2.1.75 | - | -
Protoporphyrin ferro-lyase | Protoporphyrin + Fe2+ -> Heme + 2 H+ | cytosol | 4.99.1.1 | - | -
(S)-4-Amino-5-oxopentanoate 4,5-aminomutase | 5-Aminolevulinate <-> L-Glutamate1-semialdehyde | cytosol | 5.4.3.8 | - | -
L-glutamate-semialdehyde: NADP+ | NADPH + H+ + L-Glutamyl-tRNA-Glu <-> NADP + L-Glutamate1-semialdehyde + tRNA-Glu | cytosol | 1.2.1.70 | - | -
L-Glutamate:tRNA(Glu) ligase (AMP-forming) | ATP + L-Glutamate + H+ + tRNA-Glu -> PPi + AMP + L-Glutamyl-tRNA-Glu | cytosol | 6.1.1.17, 6.1.1.24 | - | -
coproporphyrinogen-III:S-adenosyl-L-methionine | 2 S-Adenosyl-L-methionine + CoproporphyrinogenIII <-> 2 CO2 + 2 L-Methionine + ProtoporphyrinogenIX + 2 5'-Deoxyadenosine | cytosol | 1.3.99.22 | - | -
cob(I)alamin adenosyltransferase | ATP + Cbl <-> Calomide + Triphosphate | cytosol | 2.5.1.17 | - | -
ATP:cob(I)yrinic acid-a,c-diamide Cobeta-adenosyltransferase | Triphosphate + Adenosyl cobyrinate diamide -> ATP + Cob(I)yrinate diamide | cytosol | 2.5.1.17 | - | -
ATP:cobinamide Cobeta-adenosyltransferase | Triphosphate + Adenosyl cobinamide -> ATP + Cobinamide | cytosol | 2.5.1.17 | - | -